Clusters of the STRING functional association network
Organism: Citrus sinensis

CidB/LrgB family, and Citrate carrier CitT-related: A0A067E2B7, A0A067EUH5, A0A067EUP6, A0A067F584, A0A067FMH2, A0A067H0N0
Mixed, incl. Chloride channel, core, and Sodium:proton antiporter activity: A0A067DHU1, A0A067DM57, A0A067DM61, A0A067DP58, A0A067DPS1, A0A067DQJ2, A0A067DUH8, A0A067DVP6, A0A067DVU6, A0A067DWD1, A0A067DXH7, A0A067DYA1, A0A067DYM7, A0A067E0A2, A0A067EU37, A0A067F580, A0A067FFQ3, A0A067FI50, A0A067FP72, A0A067G1I6, A0A067G542, A0A067G9X0, A0A067GAC2, A0A067GC44, A0A067GCA5, A0A067GER0, A0A067GER4, A0A067GG45, A0A067GGV3, A0A067GN20, A0A067GPS3, A0A067H1G7
Mixed, incl. Chloride channel, core, and Sodium:proton antiporter activity: A0A067DHU1, A0A067DM57, A0A067DM61, A0A067DPS1, A0A067DQJ2, A0A067DUH8, A0A067DVP6, A0A067DWD1, A0A067DXH7, A0A067DYA1, A0A067EU37, A0A067F580, A0A067FFQ3, A0A067FI50, A0A067FP72, A0A067G1I6, A0A067G542, A0A067G9X0, A0A067GC44, A0A067GER0, A0A067GER4, A0A067GG45, A0A067GGV3, A0A067GN20, A0A067H1G7
Chloride channel, core, and Regulation of proton transport: A0A067DHU1, A0A067DQJ2, A0A067DWD1, A0A067DXH7, A0A067DYA1, A0A067F580, A0A067G1I6, A0A067G542, A0A067GER0, A0A067GER4, A0A067GGV3, A0A067GN20
Chloride channel, core: A0A067DHU1, A0A067G1I6, A0A067GER0, A0A067GER4, A0A067GN20
Sodium:proton antiporter activity, and Class I peroxidase: A0A067DM57, A0A067DM61, A0A067DPS1, A0A067DUH8, A0A067DVP6, A0A067FFQ3, A0A067FI50, A0A067FP72, A0A067G9X0, A0A067GC44, A0A067GG45
Sodium:proton antiporter activity, and NCX, central ion-binding domain superfamily: A0A067DM57, A0A067DM61, A0A067DVP6, A0A067FI50, A0A067FP72, A0A067GG45
Prefoldin complex: A0A067EC08, A0A067EKG5, A0A067FX87, A0A067G159, A0A067GEN5
K+ potassium transporter, and Antiport: A0A067DP58, A0A067DVU6, A0A067GAC2, A0A067GCA5, A0A067GPS3
Mixed, incl. Patatin-like phospholipase domain, and L-amino acid transport: A0A067DPV3, A0A067DVH8, A0A067DZI3, A0A067E157, A0A067E1U9, A0A067E852, A0A067EAT7, A0A067EGQ8, A0A067EJ27, A0A067ENT1, A0A067ENU8, A0A067ER95, A0A067ETG3, A0A067F872, A0A067FBF3, A0A067FDJ2, A0A067FDU8, A0A067FHR1, A0A067FN01, A0A067FN40, A0A067FN89, A0A067FQC9, A0A067FUL7, A0A067FUW3, A0A067FZI5, A0A067G1T5, A0A067G2G0, A0A067G2N3, A0A067G5F3, A0A067G8N0, A0A067GDI7, A0A067GFB8, A0A067GI35, A0A067GPT3, A0A067GQ16, A0A067GQC2, A0A067GQL8, A0A067GS09, A0A067GV30, A0A067H1G6, A0A067H522
Mixed, incl. L-amino acid transport, and Inorganic H+ pyrophosphatase: A0A067DZI3, A0A067E1U9, A0A067E852, A0A067EAT7, A0A067EGQ8, A0A067ENT1, A0A067F872, A0A067FBF3, A0A067FDJ2, A0A067FHR1, A0A067FN89, A0A067FQC9, A0A067FZI5, A0A067G1T5, A0A067G2G0, A0A067G5F3, A0A067G8N0, A0A067GDI7, A0A067GQC2, A0A067GS09, A0A067H1G6, A0A067H522
Mixed, incl. L-amino acid transport, and Inorganic H+ pyrophosphatase: A0A067E1U9, A0A067E852, A0A067EAT7, A0A067F872, A0A067FBF3, A0A067FDJ2, A0A067FQC9, A0A067FZI5, A0A067G1T5, A0A067G2G0, A0A067G5F3, A0A067G8N0, A0A067GDI7, A0A067H1G6, A0A067H522
PH-BEACH domain, and L-amino acid transport: A0A067E1U9, A0A067EAT7, A0A067FDJ2, A0A067FZI5, A0A067G5F3
Mixed, incl. SPXM, SPX domain, and Regulation of iron ion transport: A0A067F872, A0A067FBF3, A0A067G1T5, A0A067G2G0, A0A067G8N0, A0A067H522
Mixed, incl. Patatin-like phospholipase domain, and Gibberellic acid homeostasis: A0A067DPV3, A0A067DVH8, A0A067E157, A0A067EJ27, A0A067ENU8, A0A067ER95, A0A067ETG3, A0A067FDU8, A0A067FN01, A0A067FN40, A0A067FUL7, A0A067FUW3, A0A067G2N3, A0A067GFB8, A0A067GI35, A0A067GPT3, A0A067GQ16, A0A067GQL8, A0A067GV30
Patatin-like phospholipase domain, and Rubredoxin domain: A0A067DVH8, A0A067EJ27, A0A067ER95, A0A067ETG3, A0A067FN01, A0A067FUL7, A0A067GFB8, A0A067GI35, A0A067GPT3, A0A067GQ16, A0A067GV30
Patatin-like phospholipase, and STAS domain: A0A067DVH8, A0A067EJ27, A0A067ETG3, A0A067GFB8, A0A067GQ16
Mixed, incl. Gibberellic acid homeostasis, and ABC transporter C family, six-transmembrane helical domain 1: A0A067E157, A0A067ENU8, A0A067FDU8, A0A067G2N3, A0A067GQL8
Sodium/solute symporter superfamily, and Response to mechanical stimulus: A0A067D222, A0A067DA35, A0A067DCQ1, A0A067DFE0, A0A067DMF8, A0A067DNS0, A0A067DP62, A0A067DPD0, A0A067DTE9, A0A067DXH8, A0A067DZI7, A0A067E1C2, A0A067E445, A0A067E7I5, A0A067E9B1, A0A067E9M9, A0A067EFQ9, A0A067EHG4, A0A067EJQ1, A0A067EKP3, A0A067EQ46, A0A067EVF1, A0A067EW03, A0A067EXR3, A0A067F4L4, A0A067F748, A0A067F8S0, A0A067FBV2, A0A067FE31, A0A067FFI9, A0A067FGI0, A0A067FGQ6, A0A067FIK7, A0A067FN71, A0A067FN74, A0A067FP83, A0A067FPP7, A0A067FRQ9, A0A067FZG0, A0A067G059, A0A067G1F8, A0A067G3P0, A0A067G9X4, A0A067GCK7, A0A067GDM5, A0A067GJZ4, A0A067GL10, A0A067GS34, A0A067H576, A0A067H7A1
Sodium/solute symporter superfamily: A0A067DCQ1, A0A067DFE0, A0A067DNS0, A0A067DPD0, A0A067DTE9, A0A067DXH8, A0A067E1C2, A0A067E7I5, A0A067E9B1, A0A067E9M9, A0A067EHG4, A0A067EJQ1, A0A067EKP3, A0A067EW03, A0A067FGI0, A0A067FGQ6, A0A067FIK7, A0A067FN71, A0A067FN74, A0A067FRQ9, A0A067FZG0, A0A067G059, A0A067G9X4, A0A067GJZ4, A0A067GS34, A0A067H576, A0A067H7A1
Sodium/solute symporter superfamily: A0A067DFE0, A0A067DNS0, A0A067DPD0, A0A067DTE9, A0A067DXH8, A0A067E1C2, A0A067E7I5, A0A067E9B1, A0A067E9M9, A0A067EHG4, A0A067EJQ1, A0A067EKP3, A0A067FGI0, A0A067FIK7, A0A067FN71, A0A067FN74, A0A067FRQ9, A0A067G059, A0A067GS34
Sodium/solute symporter superfamily: A0A067DFE0, A0A067DNS0, A0A067DPD0, A0A067DTE9, A0A067DXH8, A0A067E1C2, A0A067E9B1, A0A067EHG4, A0A067EJQ1, A0A067EKP3, A0A067FIK7, A0A067FRQ9, A0A067G059
Sodium/solute symporter superfamily: A0A067DPD0, A0A067E9B1, A0A067EHG4, A0A067EJQ1, A0A067FIK7
Modulation by host of viral process, and DnaJ C terminal domain: A0A067DN38, A0A067DQ83, A0A067FJD6, A0A067H4V6, A0A067HGI0
Mixed, incl. K(+) efflux antiporter 4/5/6-like, and TrkA-N domain: A0A067DCQ1, A0A067EW03, A0A067G9X4, A0A067GJZ4, A0A067H576, A0A067H7A1
Mixed, incl. Response to mechanical stimulus, and Histone H3-K36 demethylation: A0A067DA35, A0A067DMF8, A0A067DP62, A0A067EFQ9, A0A067EQ46, A0A067EXR3, A0A067F4L4, A0A067F748, A0A067F8S0, A0A067FBV2, A0A067FFI9, A0A067FPP7, A0A067G1F8, A0A067G3P0, A0A067GCK7, A0A067GDM5, A0A067GL10
Mixed, incl. Histone H3-K27 demethylation, and JmjC domain-containing: A0A067DP62, A0A067EFQ9, A0A067EQ46, A0A067F748, A0A067FBV2, A0A067FFI9, A0A067FPP7, A0A067G1F8, A0A067G3P0, A0A067GL10
JmjC domain-containing, and Cupin-like domain 8: A0A067DP62, A0A067EQ46, A0A067F748, A0A067FFI9, A0A067G1F8
Detection of mechanical stimulus, and Gdt1 family: A0A067DMF8, A0A067EXR3, A0A067F4L4, A0A067F8S0, A0A067GCK7, A0A067GDM5
Mixed, incl. Protein tyrosine phosphatase activity, and Mitochondrial carrier protein Mtm1-like: A0A067D041, A0A067DEF4, A0A067DTY2, A0A067E4F0, A0A067E580, A0A067EBP7, A0A067EKN2, A0A067EPQ9, A0A067EXU3, A0A067EYW8, A0A067F922, A0A067FDD5, A0A067FDE0, A0A067FP79, A0A067FUS2, A0A067FVL8, A0A067FWY8, A0A067FXU5, A0A067GBV0, A0A067H313, A0A067H3Q4, A0A067H5D3, A0A067H734, A0A067HAR2, A0A067HFS8, A0A067HFX3
Mixed, incl. Protein tyrosine phosphatase activity, and Mitochondrial carrier protein Mtm1-like: A0A067DTY2, A0A067E4F0, A0A067EBP7, A0A067EPQ9, A0A067EYW8, A0A067FP79, A0A067FWY8, A0A067H313, A0A067H3Q4, A0A067H5D3, A0A067H734, A0A067HFS8, A0A067HFX3
Protein tyrosine phosphatase activity, and Mitochondrial carrier protein Mtm1-like: A0A067E4F0, A0A067EBP7, A0A067EPQ9, A0A067EYW8, A0A067H734, A0A067HFS8
AAA domain (Cdc48 subfamily), and Topless family: A0A067DEL5, A0A067FL89, A0A067FNF3, A0A067G086, A0A067H246
Mixed, incl. PITH domain, and TrkA-N domain: A0A067DTY2, A0A067FP79, A0A067FWY8, A0A067H313, A0A067H5D3
Mixed, incl. K(+) efflux antiporter 4/5/6-like, and Na+/H+ exchanger: A0A067D041, A0A067DEF4, A0A067E580, A0A067EXU3, A0A067F922, A0A067FDD5, A0A067FDE0, A0A067FVL8, A0A067FXU5, A0A067GBV0
Mixed, incl. Long-chain fatty acid-CoA ligase activity, and Mitochondrial mRNA modification: A0A067D041, A0A067EXU3, A0A067F922, A0A067FVL8, A0A067GBV0
K(+) efflux antiporter 4/5/6-like, and Na+/H+ exchanger: A0A067DEF4, A0A067E580, A0A067FDD5, A0A067FDE0, A0A067FXU5
Mostly uncharacterized, incl. Coenzyme A transport, and Sterol catabolic process: A0A067DGH7, A0A067DHG5, A0A067DSP8, A0A067DUC6, A0A067DYT6, A0A067E6I5, A0A067EGN7, A0A067EVL9, A0A067EVN9, A0A067EW10, A0A067EZ19, A0A067EZ54, A0A067F232, A0A067FQB2, A0A067FRA4, A0A067G697, A0A067GJ57, A0A067GKA7, A0A067GMC7, A0A067H045, A0A067H1X1, A0A067H6J4
Mixed, incl. Coenzyme A transport, and RAB6-interacting golgin: A0A067DGH7, A0A067DHG5, A0A067DSP8, A0A067DUC6, A0A067EGN7, A0A067EVN9, A0A067EW10, A0A067F232, A0A067FRA4, A0A067G697, A0A067GJ57, A0A067GKA7
Mixed, incl. Coenzyme A transport, and RAB6-interacting golgin: A0A067DSP8, A0A067DUC6, A0A067EW10, A0A067F232, A0A067G697, A0A067GJ57, A0A067GKA7
